Organism: Elaeis guineensis
Source: OilpalmCyc enzyme list, placed on PMN pathways by enzyme name (computationally predicted pathway/genome database)

Reaction steps:
1. (+)-dihydrokaempferol + NADPH + dioxygen => (+)-taxifolin + NADP+ + H2O (EC 1.14.13.21)
   no enzyme is linked to this step in the database
2. (+)-taxifolin + dioxygen + NADPH + H+ => (+)-dihydromyricetin + NADP+ + H2O (EC 1.14.13)
   no enzyme is linked to this step in the database
3. (+)-dihydrokaempferol + 2 dioxygen + 2 NADPH + H+ => (+)-dihydromyricetin + 2 NADP+ + 2 H2O (EC 1.14.13.88)
   no enzyme is linked to this step in the database
4. (+)-dihydromyricetin + 2-oxoglutarate + dioxygen => myricetin + succinate + CO2 + H2O (EC 1.14.20.6)
   no enzyme is linked to this step in the database
   follows step 2
5. (+)-dihydrokaempferol + 2-oxoglutarate + dioxygen => kaempferol + succinate + CO2 + H2O + H+ (EC 1.14.11.23)
   enzyme: Flavonol synthase, encoded by p5.00_sc00037_p0148
6. kaempferol + NADPH + H+ + dioxygen => quercetin + NADP+ + H2O (EC 1.14.13.21)
   no enzyme is linked to this step in the database
7. (+)-taxifolin + 2-oxoglutarate + dioxygen => quercetin + succinate + CO2 + H2O (EC 1.14.20.6)
   enzyme: Flavonol synthase, encoded by p5.00_sc00037_p0148
   follows step 1

Genes (1): p5.00_sc00037_p0148

This is the pathway flavonol biosynthesis

Identifier: PWY-3101
Pathway class: Flavonol Biosynthesis
Linked pathways: (+)-dihydrokaempferol -> syringetin biosynthesis -> flavonoid biosynthesis
Evidence in the reference record: experimental
References: PMID 20357139

Summary (from the reference record of this pathway):
3 major flavonoids have been described from leaves of greenhouse grown Arabidopsis (ecotype Ws): (1) kaempferol-3-O-gentiobioside-7-rhamnoside, (2) kampferol 3-O-β-D-glucopyranoside-7-O-α-L-rhamnopyranoside and (3) kaempferol 3-O-α-L-rhamnopyranoside-7-O-α-L-rhmnopyranoside. The exact sequence of reactions is not known; here, one of the possibilities is given [PMID 10514319]. In seeds, quercetin is the primary flavonol and kaempferol is the main flavonol in whole flowers, discussed in [PMID 9112784].
